Exchange and demand reactions in Orrella dioscoreae
Subsystem of EMBL GEMs Orrella dioscoreae, a genome-scale metabolic model of Orrella dioscoreae. It holds 184 reactions.

Boundary reactions, extracellular space, both ways: D-Glucose; H2O; 2',3'-Cyclic AMP; 2',3'-Cyclic CMP; 2',3'-Cyclic GMP; 2',3'-Cyclic UMP; 2-Dehydro-D-gluconate; H+; 2-Phosphoglycolate; L-Leucine; 3'-AMP; 3'-cmp; 3'-GMP; 3-Methylbutanoic acid; 3-Oxoadipate; 3'-UMP; 4-Hydroxybenzaldehyde; L-Alanine; Chloride; Acetoacetate; Acetaldehyde; Acetate; Choline; Phosphate; R Acetoin; Ammonium; Adenine; 2-Oxoglutarate; L-Malate; L-Asparagine; D-Alanine; L-Glutamine; Glycine; L-Threonine; L-Arginine; Maltose; D Arabinose; Fe3+; L-Lysine; Ornithine; L-Aspartate; L-Phenylalanine; Potassium; L-Proline; Beta-Alanine; Methanol; Butanol; Butanesulfonate; Butanesulfonate; Butyrate (n-C4:0); Benzaldehyde; Benzoate; Calcium; 1,5-Diaminopentane; Citrate; Magnesium; Mn2+; Co2+; Zinc; Succinate; Formate; Cold adapted KDO(2)-lipid (A); Oxalate; CO2; Core oligosaccharide lipid A; Cu2+; Cyanate; O2; L-Glutamate; Cytidine; Diacetyl; Decanoate (n-C10:0); Dodecanoate (n-C12:0); 2-Dehydro-3-deoxy-D-gluconate; D-Lactate; D-Serine; D-Galacturonate; Hexadecanoate (n-C16:0); Hexadecenoate (n-C16:1); Octadecanoate (n-C18:0); Octadecenoate (n-C18:1); Tetradecanoate (n-C14:0); Ethanolamine; Ethanesulfonate; Ethanesulfonate; Ethanol; H2; Fe2+; Enterochelin; Fe-enterobactin; Formamide; Folate; D-Fructose; Fumarate; Sn-Glycero-3-phosphocholine; Sn-Glycero-3-phosphoethanolamine; Sn-Glycero-3-phospho-1-inositol; Glycerophosphoserine; D-Galactonate; D Galactarate; D-Galactarate; Reduced glutathione; D-Glucarate; D-Glucuronate; Glycerol 3-phosphate; Glycine betaine; Glycerol 2-phosphate; Glycolate; Glycerol; 4-Amino-4-deoxy-L-arabinose modified core oligosaccharide lipid A (G. metallireducens, variant 1); Guanosine; Oxidized glutathione; Hydrogen peroxide; Guanine; Hydrogen sulfide; Hexanesulfonate; L-Histidine; L-Homoserine; 4-Hydroxyphenylacetate; Hypoxanthine; Taurine; Isobutyrate; Isocitrate; L-Isoleucine; Myo-Inositol; Isethionic acid; Isethionate; KDO(2)-lipid IV(A); L-Cysteate; KDO(2)-lipid (A); Hepta-acylated core oligosaccharide lipid A (E. coli); Hepta-acylated KDO(2)-lipid (A); L-Lactate; D-Malate; Maltoheptaose; D-Mannose; L-Methionine; Molybdate; Methanesulfonate; Nitrous oxide; Nitrite; Nitrate; Nitric oxide; Uridine; Oxaloacetate; Undecaprenyl diphosphate galactose-rhamnose-mannose-abequose-acetyl; Octanoate (n-C8:0); Orotate; Phenylacetic acid; Phthiocerol dimycocerosate A (Mtb).
Boundary reactions, extracellular space, both ways: Propionate (n-C3:0); L-Prolinylglycine; Putrescine; Pyridoxine; Pyruvate; Sulfate; L-Tryptophan; L-Tyrosine; L-Valine; Spermidine; Salmochelin-S4-Fe-III; Salmochelin-S4; Shikimate; Sulfite; Sulfur; Sulfoacetate; Sulfoacetate; L-tartrate; Trimethylamine; Trimethylamine N-oxide; Toluene; Trehalose; Thiosulfate; Tetradecenoate (n-C14:1); Uracil; Xanthosine; L-Xylulose.
Boundary reactions, cytosol, leaves the system: 2-Octaprenyl-6-hydroxyphenol; P-Cresol; 5'-deoxyribose; Bis-molybdopterin guanine dinucleotide; Heme O; Lipoate (protein bound); Siroheme.